A KEGG organism pathway
Organism: Azoarcus olearius BH72 (Prokaryotes > Bacteria > Betaproteobacteria > Azoarcus)
Derived from the reference map by orthology, which does not show that the pathway is active here.

## Reaction sequence 1
Step 1: UDP-glucose => UDP-glucuronate. UDP-glucose + H2O + 2 NAD+ <=> UDP-glucuronate + 2 NADH + 2 H+ (R00286, EC 1.1.1.22). Catalysed by UDPglucose 6-dehydrogenase: ugd (azo1076), udgH (azo2232).
Step 2: UDP-glucuronate <=> UDP-D-galacturonate (R01385, EC 5.1.3.6). Catalysed by UDP-glucuronate 4-epimerase: wbnF (azo0852).

## Further reactions
- L-Gulonate <=> L-Gulono-1,4-lactone. L-Gulono-1,4-lactone + H2O <=> L-Gulonate (R02933, EC 3.1.1.17). Catalysed by gluconolactonase: gnl (azo2341).
- D-Glucuronolactone <=> D-Glucarate. D-Glucuronolactone + NAD+ + 2 H2O <=> D-Glucarate + NADH + H+ (R02957, EC 1.2.1.3). Catalysed by aldehyde dehydrogenase (NAD+): aldH (azo0215), cddD (azo2852).
- 2,5-Dioxopentanoate <=> 2-Oxoglutarate. 2,5-Dioxopentanoate + NADP+ + H2O <=> 2-Oxoglutarate + NADPH + H+ (R00264, EC 1.2.1.3). Catalysed by aldehyde dehydrogenase (NAD+): aldH, cddD.

Name of this pathway: Ascorbate and aldarate metabolism - Azoarcus olearius BH72
KEGG pathway azo00053
Class: Metabolism > Carbohydrate metabolism

## Modules complete in this genome
- UDP-GlcA/GalA biosynthesis, UDP-Glc => UDP-GlcA => UDP-GalA (M00999)
